Organism: Secale cereale
Source: MapMan bin assignment (PLAZA 5.0)

Genes assigned to this bin (4):
GWHGASIY020476, GWHGASIY042901, GWHGASIY022882, GWHGASIY000477

MapMan bin: Amino acid metabolism > biosynthesis > aspartate family > aspartate-derived amino acids > methionine > salvage pathway > methylthioadenosine nucleosidase (MTN)
Identifier: 4.1.2.2.6.4.1
Parent bin: Amino acid metabolism > biosynthesis > aspartate family > aspartate-derived amino acids > methionine > salvage pathway
